MapMan bin: RNA processing > RNA modification > pseudouridylation > tRNA pseudouridine synthase (TruD)
Species: Pisum sativum
Database: MapMan bin assignment (PLAZA 5.0)
Identifier: 16.5.3.3
Parent bin: RNA processing > RNA modification > pseudouridylation

Genes assigned to this bin (1):
- Psat3g008040
